AGORA2 Brevibacillus brevis FJAT 0809 GLX: Biotin metabolism
Organism: Brevibacillus brevis FJAT 0809 GLX
20 reactions and 22 genes.

1. 8-amino-7-oxononanoate synthase (AOXSr), EC 2.3.1.47
   L-alanine + H+ + Pimeloyl-CoA <-> 8-Amino-7-oxononanoate + CO2 + CoA  (cytosol)

2. adenosylmethionine-8-amino-7-oxononanoate transaminase (AMAOTr), EC 2.6.1.62
   8-Amino-7-oxononanoate + S-Adenosyl-L-methionine <-> S-Adenosyl-4-methylthio-2-oxobutanoate + 7,8-Diaminononanoate  (cytosol)
   Genes: 1129895.3.1127.peg or 1129895.3.1725.peg or 1129895.3.5567.peg

3. dethiobiotin synthase (DBTS), EC 6.3.3.3
   ATP + CO2 + 7,8-Diaminononanoate -> ADP + Dethiobiotin + 3 H+ + phosphate  (cytosol)
   Genes: 1129895.3.1726.peg

4. Biotin synthase (BTS4), EC 2.8.1.6
   S-Adenosyl-L-methionine + Dethiobiotin + Sulfur -> Biotin + 5-Deoxyadenosine + H+ + L-methionine  (cytosol)
   Genes: 1129895.3.1727.peg

5. Biotin-amide amidohydrolase (BAAH)
   Biotin amide + H2O <-> Biotin + Ammonium  (cytosol)
   Genes: MYS_RS0119380 or MYS_RS0105755 or MYS_RS0128860 or WP_016743634.1 or WP_016740476.1 or WP_016739695.1 or MYS_RS0110045

6. Biotin-[Acetyl Coenzyme A-Carboxylase] Ligase (BACCL), EC 6.2.1.11, 6.3.4.10, 6.3.4.11, 6.3.4.15, 6.3.4.9
   ATP + Biotin + H+ -> Biotinyl-5-AMP + Diphosphate  (cytosol)
   Genes: WP_016740707.1

7. biotin-[acetyl-CoA-carboxylase] ligase, irreversible (BACCLi), EC 6.2.1.11, 6.3.4.9, 6.3.4.10, 6.3.4.11, 6.3.4.15
   Biotinyl-5-AMP + Diphosphate -> ATP + Biotin + H+  (cytosol)
   Genes: WP_016740707.1

8. Holocarboxylase Synthestase (Biotin Protein Ligase) (BTNPL)
   Apocarboxylase (Lys residue) + Biotinyl-5-AMP -> AMP + Holocarboxylase (biotin covalent bound to Lys residue of apoC) + H+  (cytosol)
   Genes: WP_016740707.1

9. biotin-carboxyl-carrier-protein:carbon-dioxide ligase (ADP-forming) (BTNCLi)
   Holocarboxylase (biotin covalent bound to Lys residue of apoC) + ATP + Bicarbonate -> ADP + Carboxybiotin-carboxyl-carrier protein + H+ + phosphate  (cytosol)
   Genes: ((MYS_RS0110580 or MYS_RS0110555 or MYS_RS0107015) and MYS_RS0107965 and (MYS_RS0107020 or MYS_RS0110585 or MYS_RS0111745) and unknown gene) or WP_016740257.1

10. Biotinidase (Biotin) (BTND1), EC 3.5.1.12
   Biocytin + H2O -> Biotin + L-lysine  (cytosol)
   Genes: MYS_RS0128860 or WP_016743634.1 or WP_016740476.1 or WP_016739695.1 or MYS_RS0110045 or MYS_RS0105755 or MYS_RS0119380

11. Malonyl-CoA methyltransferase BioC (MALCOAMT), EC 2.1.1.197
   S-Adenosyl-L-methionine + Malonyl-CoA -> S-Adenosyl-L-homocysteine + Malonyl-CoA methyl ester  (cytosol)

12. Malonyl-CoA condensation catalyzed by FabH (MALCOACD)
   H+ + Malonyl-[acyl-carrier protein] + Malonyl-CoA methyl ester -> 3-ketoglutaryl-ACP methyl ester + CO2 + CoA  (cytosol)

13. 3-ketoacyl-ACP-reductase (FabG) (3OAACPR1)
   3-ketoglutaryl-ACP methyl ester + H+ + NADPH -> 3-hydroxyglutaryl-ACP methyl ester + NADP+  (cytosol)

14. 3-hydroxyacyl-ACP-dehydratase (FabZ) (3HACPR1)
   3-hydroxyglutaryl-ACP methyl ester -> Enoylglutaryl-ACP methyl ester + H2O  (cytosol)

15. Enoyl-ACP-reductase (FabI) (EACPR1)
   Enoylglutaryl-ACP methyl ester + H+ + NADPH -> Glutaryl-ACP methyl ester + NADP+  (cytosol)

16. Glutaryl-ACP condensation catalyzed by FabB or FabF (GACPCD)
   Glutaryl-ACP methyl ester + H+ + Malonyl-[acyl-carrier protein] -> 3-ketopimeloyl-ACP methyl ester + acyl carrier protein + CO2  (cytosol)

17. 3-ketoacyl-ACP-reductase (FabG) (3OAACPR2)
   3-ketopimeloyl-ACP methyl ester + H+ + NADPH -> 3-hydroxypimeloyl-ACP methyl ester + NADP+  (cytosol)

18. 3-hydroxyacyl-ACP-dehydratase (FabZ) (3HACPR2)
   3-hydroxypimeloyl-ACP methyl ester -> Enoylpimeloyl-ACP methyl ester + H2O  (cytosol)

19. Enoyl-ACP-reductase (FabI) (EACPR2)
   Enoylpimeloyl-ACP methyl ester + H+ + NADPH -> NADP+ + Pimeloyl-ACP methyl ester  (cytosol)

20. Cleavage of ester from pimeloyl-ACP methyl ester (BioH) (PMACPME), EC 3.1.1.85
   H2O + Pimeloyl-ACP methyl ester -> H+ + methanol + Pimeloyl-ACP  (cytosol)
   Genes: 1129895.3.1729_4.peg

Genes: 1129895.3.1127.peg, 1129895.3.1725.peg, 1129895.3.5567.peg, MYS_RS0119380, MYS_RS0105755, MYS_RS0128860, WP_016743634.1, WP_016740476.1, WP_016739695.1, MYS_RS0110045, WP_016740707.1, MYS_RS0110580, MYS_RS0110555, MYS_RS0107015, MYS_RS0107965, MYS_RS0107020, MYS_RS0110585, MYS_RS0111745, WP_016740257.1, 1129895.3.1727.peg, 1129895.3.1726.peg, 1129895.3.1729_4.peg